A KEGG organism pathway
Organism: Methylorubrum zatmanii (Prokaryotes > Bacteria > Alphaproteobacteria > Methylorubrum)
Projected from a reference pathway through KEGG orthologs, so not all of it need apply to this organism.

Reactions:
- 5-Fluoromuconolactone => 2-Maleylacetate. 5-Fluoromuconolactone + H2O <=> 2-Maleylacetate + Hydrofluoric acid (R08120, EC 3.1.1.45). Catalysed by carboxymethylenebutenolidase: B2G69_16680.
- 4-Fluoromuconolactone => 2-Maleylacetate. 4-Fluoromuconolactone + H2O <=> 2-Maleylacetate + Hydrofluoric acid (R08121, EC 3.1.1.45). Catalysed by carboxymethylenebutenolidase: B2G69_16680.

The pathway described above: Fluorobenzoate degradation - Methylorubrum zatmanii
KEGG pathway mza00364
Class: Metabolism > Xenobiotics biodegradation and metabolism
